EMBL GEMs Marininema mesophilum DSM 45610: Arginine and proline metabolism
Organism: Marininema mesophilum DSM 45610
29 reactions and 37 genes.
The model file names no subsystems; reactions are grouped by the subsystem or pathway that their identifiers have in BiGG, VMH, KEGG or MetaCyc, so a group may be only a fragment of its pathway.

1. Acetylornithine deacetylase (ACODA), EC 3.5.1.16
   N2-Acetyl-L-ornithine + H2O -> Acetate + Ornithine  (cytosol)
   Genes: WP_091738517.1

2. Ornithine carbamoyltransferase (OCBT), EC 2.1.3.3
   Carbamoyl phosphate + Ornithine <-> L-Citrulline + H+ + Phosphate  (cytosol)
   Genes: WP_091734681.1

3. Argininosuccinate synthase (ARGSS), EC 6.3.4.5
   L-Aspartate + ATP + L-Citrulline -> AMP + N(omega)-(L-Arginino)succinate + H+ + Diphosphate  (cytosol)
   Genes: WP_091736776.1 or WP_091740331.1

4. Argininosuccinate lyase (ARGSL), EC 4.3.2.1
   N(omega)-(L-Arginino)succinate <-> L-Arginine + Fumarate  (cytosol)
   Genes: WP_091736778.1 or WP_091740331.1

5. Arginine decarboxylase (ARGDC), EC 4.1.1.19
   L-Arginine + H+ -> Agmatine + CO2  (cytosol)
   Genes: WP_091734900.1

6. Agmatinase (AGMT), EC 3.5.3.11
   Agmatine + H2O -> Putrescine + Urea  (cytosol)
   Genes: WP_091741723.1

7. Putrescine Transaminase (PTRCTA), EC 2.6.1.82
   2-Oxoglutarate + Putrescine -> 4-Aminobutanal + L-Glutamate  (cytosol)
   Genes: WP_091742754.1

8. Aminobutyraldehyde dehydrogenase (ABUTD), EC 1.2.1.3
   4-Aminobutanal + H2O + NAD+ -> 4-Aminobutanoate + 2 H+ + NADH  (cytosol)
   Genes: WP_091740011.1

9. 4-aminobutyrate transaminase (ABTA), EC 2.6.1.19
   4-Aminobutanoate + 2-Oxoglutarate -> L-Glutamate + Succinic semialdehyde  (cytosol)
   Genes: WP_091736368.1 or WP_091742754.1

10. N-acetylglutamate synthase (ACGS), EC 2.3.1.1
   Acetyl-CoA + L-Glutamate -> N-Acetyl-L-glutamate + CoA + H+  (cytosol)
   Genes: WP_091737039.1 or WP_091741788.1

11. Acetylglutamate kinase (ACGK), EC 2.7.2.8
   N-Acetyl-L-glutamate + ATP -> N-Acetyl-L-glutamyl 5-phosphate + ADP  (cytosol)
   Genes: WP_091736746.1

12. N-acetyl-g-glutamyl-phosphate reductase (AGPR), EC 1.2.1.38
   N-Acetyl-L-glutamate 5-semialdehyde + NADP+ + Phosphate <-> N-Acetyl-L-glutamyl 5-phosphate + H+ + NADPH  (cytosol)
   Genes: WP_091736744.1

13. Acetylornithine transaminase (ACOTA), EC 2.6.1.11
   N2-Acetyl-L-ornithine + 2-Oxoglutarate <-> N-Acetyl-L-glutamate 5-semialdehyde + L-Glutamate  (cytosol)
   Genes: WP_091736756.1 or WP_091740193.1

14. Glutamate 5-kinase (GLU5K), EC 2.7.2.11
   ATP + L-Glutamate -> ADP + L-Glutamate 5-phosphate  (cytosol)
   Genes: WP_091736043.1

15. Glutamate-5-semialdehyde dehydrogenase (G5SD), EC 1.2.1.41
   L-Glutamate 5-phosphate + H+ + NADPH -> L-Glutamate 5-semialdehyde + NADP+ + Phosphate  (cytosol)
   Genes: WP_091736046.1

16. L-glutamate 5-semialdehyde dehydratase (spontaneous) (G5SADs)
   L-Glutamate 5-semialdehyde -> 1-Pyrroline-5-carboxylate + H+ + H2O  (cytosol)
   Genes: none (spontaneous)

17. 1-pyrroline-5-carboxylate dehydrogenase (P5CD), EC 1.5.1.12
   1-Pyrroline-5-carboxylate + 2 H2O + NAD+ -> L-Glutamate + H+ + NADH  (cytosol)
   Genes: WP_091740259.1

18. Pyrroline-5-carboxylate reductase (P5CR), EC 1.5.1.2
   1-Pyrroline-5-carboxylate + 2 H+ + NADPH -> NADP+ + L-Proline  (cytosol)
   Genes: WP_091738680.1 or WP_091739846.1

19. Succinate-semialdehyde dehydrogenase (NAD) (SSALx), EC 1.2.1.24
   H2O + NAD+ + Succinic semialdehyde -> 2 H+ + NADH + Succinate  (cytosol)
   Genes: WP_091736634.1 or WP_091741977.1

20. Succinate-semialdehyde dehydrogenase (NADP) (SSALy), EC 1.2.1.79
   H2O + NADP+ + Succinic semialdehyde -> 2 H+ + NADPH + Succinate  (cytosol)
   Genes: WP_091736634.1

21. Spermidine synthase (SPMS), EC 2.5.1.16
   S-Adenosylmethioninamine + Putrescine -> 5-Methylthioadenosine + H+ + Spermidine  (cytosol)
   Genes: WP_091741756.1 or WP_091742853.1

22. Methylthioadenosine nucleosidase (MTAN), EC 3.2.2.9
   5-Methylthioadenosine + H2O -> 5-Methylthio-D-ribose + Adenine  (cytosol)
   Genes: WP_091734651.1

23. Glutathionylspermidine synthetase (GSPMDS), EC 6.3.1.8, 6.3.1.9
   ATP + Reduced glutathione + Spermidine -> ADP + Glutathionylspermidine + H+ + Phosphate  (cytosol)
   Genes: WP_091737045.1

24. Glutathionylspermidine amidase (GSPMDA), EC 3.5.1.-, 3.5.1.78
   Glutathionylspermidine + H2O -> Reduced glutathione + Spermidine  (cytosol)
   Genes: WP_091737045.1

25. Ornithine cyclodeaminase (ORNCD), EC 4.3.1.12
   Ornithine -> Ammonium + L-Proline  (cytosol)
   Genes: WP_091734712.1 or WP_091742844.1

26. Ornithine transaminase (ORNTA), EC 2.6.1.13
   2-Oxoglutarate + Ornithine -> L-Glutamate + L-Glutamate 5-semialdehyde  (cytosol)
   Genes: WP_091736756.1 or WP_091739840.1

27. Adenosylmethionine decarboxylase (ADMDC), EC 4.1.1.50
   S-Adenosyl-L-methionine + H+ -> S-Adenosylmethioninamine + CO2  (cytosol)
   Genes: WP_091738441.1

28. Aminopeptidase (pro-gly) (AMPTASEPG)
   H2O + L-Prolinylglycine -> Glycine + L-Proline  (cytosol)
   Genes: WP_091734893.1 or WP_091737768.1

29. Carbamoyl-phosphate synthase (glutamine-hydrolysing) (CBPS), EC 6.3.5.5
   2 ATP + L-Glutamine + H2O + Bicarbonate -> 2 ADP + Carbamoyl phosphate + L-Glutamate + 2 H+ + Phosphate  (cytosol)
   Genes: (WP_091734721.1 and WP_091734722.1) or (WP_091734721.1 and WP_091736757.1) or (WP_091736757.1 and WP_091736758.1)

Genes: WP_091736368.1, WP_091742754.1, WP_091740011.1, WP_091736746.1, WP_091737039.1, WP_091741788.1, WP_091738517.1, WP_091736756.1, WP_091740193.1, WP_091738441.1, WP_091741723.1, WP_091736744.1, WP_091734893.1, WP_091737768.1, WP_091734900.1, WP_091736778.1, WP_091740331.1, WP_091736776.1, WP_091734721.1, WP_091734722.1, WP_091736757.1, WP_091736758.1, WP_091736046.1, WP_091736043.1, WP_091737045.1, WP_091734651.1, WP_091734681.1, WP_091734712.1, WP_091742844.1, WP_091739840.1, WP_091740259.1, WP_091738680.1, WP_091739846.1, WP_091741756.1, WP_091742853.1, WP_091736634.1, WP_091741977.1